Organism: Polystyrenella longa. Proteins placed by automatic annotation (unreviewed entries).

Sub-pathway: ADP-L-glycero-beta-D-manno-heptose from D-glycero-beta-D-manno-heptose 7-phosphate
Step 1 of 4: D-glycero-beta-D-manno-heptose-7-phosphate kinase (EC 2.7.1.167); D-glycero-beta-D-manno-heptose 1-phosphate adenylyltransferase (EC 2.7.7.70). Genes: hldE (Pla110_29560, A0A518CPR5)
  D-glycero-beta-D-manno-heptose 7-phosphate + ATP = D-glycero-beta-D-manno-heptose 1,7-bisphosphate + ADP + H(+) [RHEA:27473]
  D-glycero-beta-D-manno-heptose 1-phosphate + ATP + H(+) = ADP-D-glycero-beta-D-manno-heptose + diphosphate [RHEA:27465]

Pathway: ADP-L-glycero-beta-D-manno-heptose biosynthesis (nucleotide-sugar biosynthesis) in Polystyrenella longa.
